# C5-Branched dibasic acid metabolism - Anaerostipes hadrus
KEGG pathway bprl00660
Organism: Anaerostipes hadrus (Prokaryotes > Bacteria > Clostridia > Anaerostipes)
The steps and any description are KEGG's general ones. This genome's genes are matched to them by orthology.
Class: Metabolism > Carbohydrate metabolism

Isoleucine biosynthesis, pyruvate => 2-oxobutanoate (module M00535, partly present)
1) Pyruvate => (R)-2-Methylmalate. Reaction R07399. No gene is listed for this step.
2) (R)-2-Methylmalate <=> 2-Methylmaleate. (R)-2-Methylmalate <=> 2-Methylmaleate + H2O (R03896, EC 4.2.1.35). Catalysed by 3-isopropylmalate/(R)-2-methylmalate dehydratase large subunit: CL2_16820, CL2_16840; 3-isopropylmalate/(R)-2-methylmalate dehydratase small subunit: CL2_16810, CL2_16830.
3) 2-Methylmaleate <=> D-erythro-3-Methylmalate. 2-Methylmaleate + H2O <=> D-erythro-3-Methylmalate (R03898, EC 4.2.1.35). Catalysed by 3-isopropylmalate/(R)-2-methylmalate dehydratase large subunit: CL2_16820, CL2_16840; 3-isopropylmalate/(R)-2-methylmalate dehydratase small subunit: CL2_16810, CL2_16830.
4) D-erythro-3-Methylmalate <=> 2-Oxobutanoate. 2-Oxobutanoate + CO2 + NADH + H+ <=> D-erythro-3-Methylmalate + NAD+ (R00994, EC 1.1.1.85). Catalysed by 3-isopropylmalate dehydrogenase: CL2_11000.

Further reactions
* Pyruvate => (S)-2-Acetolactate. (S)-2-Acetolactate + CO2 <=> 2 Pyruvate (R00226, EC 2.2.1.6). Catalysed by acetolactate synthase I/II/III large subunit: CL2_10500, CL2_11030; acetolactate synthase I/III small subunit: CL2_03010, CL2_10510.

Compounds on the reference map, across all species
Pyruvate; Acetyl-CoA; L-Glutamate; 2-Oxoglutarate; Acetate; Glyoxylate; Propanoyl-CoA; 2-Oxobutanoate; cis-Aconitate; Itaconate; Itaconyl-CoA; 4-Methylene-L-glutamate; (R)-Acetoin; (3S)-Citramalyl-CoA; 4-Methylene-L-glutamine; Mesaconate; 2-Methylmaleate; trans-Aconitate; (R)-2-Methylmalate; (S)-2-Methylmalate; 2-Hydroxyglutarate; Propanoyl phosphate; L-threo-3-Methylaspartate; (S)-2-Acetolactate; L-erythro-3-Methylmalyl-CoA; 2-Methylfumaryl-CoA; L-threo-3-Methylmalate; Methyloxaloacetate; D-threo-3-Methylmalate; D-erythro-3-Methylmalate; Parapyruvate; 4-Hydroxy-4-methylglutamate; 4-Methylene-2-oxoglutarate; 4-Methyl-L-glutamate; 2-Hydroxyparaconate

Related pathways
* Glycolysis / Gluconeogenesis; Citrate cycle (TCA cycle); Alanine, aspartate and glutamate metabolism; Valine, leucine and isoleucine biosynthesis; Pyruvate metabolism; Propanoate metabolism; Nicotinate and nicotinamide metabolism
